Phospholipid metabolism in Mucilaginibacter pallidiroseus

Class: Lipid metabolism. Proteins placed by automatic annotation (unreviewed entries).

Member: acyl phosphate:glycerol-3-phosphate acyltransferase (EC 2.3.1.275). Genes: plsY (FPZ43_13355, A0A563U7Y9)
  an acyl phosphate + sn-glycerol 3-phosphate = a 1-acyl-sn-glycero-3-phosphate + phosphate [RHEA:34075]
Member: phosphate acyltransferase (EC 2.3.1.274). Genes: plsX (FPZ43_06870, A0A563UGW6)
  a fatty acyl-[ACP] + phosphate = an acyl phosphate + holo-[ACP] [RHEA:42292]
